MapMan bin: Photosynthesis > photophosphorylation > photosystem I > LHC-I complex > component LHCa6
Species: Setaria viridis
Database: MapMan bin assignment (PLAZA 5.0)
Identifier: 1.1.4.1.6
Parent bin: Photosynthesis > photophosphorylation > photosystem I > LHC-I complex

Genes assigned to this bin (1):
- LOC117844986 (photosystem I chlorophyll a/b-binding protein 6, chloroplastic)
